Aliivibrio_sp__A31_bc75__testmultiplegenomes_RAST_fbamodel_SEED_model (TheMEMOLab/SalmonMicrobialGenomeAtlas_SMGA): Phenylalanine, tyrosine and tryptophan biosynthesis
Organism: Aliivibrio sp.
20 reactions and 18 genes.
The model file names no subsystems; reactions are grouped by the subsystem or pathway that their identifiers have in BiGG, VMH, KEGG or MetaCyc, so a group may be only a fragment of its pathway.

- ATP + Shikimate -> ADP + H+ + 3-phosphoshikimate in the cytosol_0. ATP:shikimate 3-phosphotransferase (EC 2.7.1.71), encoded by Aliivibrio_sp._A31_bc75__testmultiplegenomes.RAST.CDS.2167.
- Phosphoenolpyruvate + 3-phosphoshikimate <-> Phosphate + 5-O--1-Carboxyvinyl-3-phosphoshikimate in the cytosol_0. Phosphoenolpyruvate 3 phosphoshikimate 5 O 1 carboxyvinyl transferase (EC 2.5.1.19), encoded by Aliivibrio_sp._A31_bc75__testmultiplegenomes.RAST.CDS.1328 or Aliivibrio_sp._A31_bc75__testmultiplegenomes.RAST.CDS.2700.
- 5-O--1-Carboxyvinyl-3-phosphoshikimate -> Phosphate + Chorismate in the cytosol_0. 5 O 1 Carboxyvinyl 3 phosphoshikimate phosphate lyase chorismate forming (EC 4.2.3.5), encoded by Aliivibrio_sp._A31_bc75__testmultiplegenomes.RAST.CDS.2655.
- L-Glutamine + Chorismate -> Pyruvate + L-Glutamate + H+ + Anthranilate in the cytosol_0. Chorismate pyruvate-lyase (amino-accepting) (EC 4.1.3.27), encoded by Aliivibrio_sp._A31_bc75__testmultiplegenomes.RAST.CDS.825 and Aliivibrio_sp._A31_bc75__testmultiplegenomes.RAST.CDS.826.
- Anthranilate + PRPP -> PPi + H+ + N-5-phosphoribosyl-anthranilate in the cytosol_0. N 5 Phospho D ribosylanthranilate pyrophosphate phosphoribosyl transferase (EC 2.4.2.18), encoded by Aliivibrio_sp._A31_bc75__testmultiplegenomes.RAST.CDS.827.
- N-5-phosphoribosyl-anthranilate <-> 1-(2-carboxyphenylamino)-1-deoxyribulose 5-phosphate in the cytosol_0. N-(5-Phospho-beta-D-ribosyl)anthranilate ketol-isomerase (EC 5.3.1.24), encoded by Aliivibrio_sp._A31_bc75__testmultiplegenomes.RAST.CDS.828.
- H+ + 1-(2-carboxyphenylamino)-1-deoxyribulose 5-phosphate -> H2O + CO2 + Indoleglycerol phosphate in the cytosol_0. 1 2 Carboxyphenylamino 1 deoxy D ribulose 5 phosphate carboxy lyasecyclizing (EC 4.1.1.48), encoded by Aliivibrio_sp._A31_bc75__testmultiplegenomes.RAST.CDS.828.
- Indoleglycerol phosphate <-> Glyceraldehyde3-phosphate + indol in the cytosol_0. 1S 2R 1 C indol 3 ylglycerol 3 phosphate D glyceraldehyde 3 phosphate lyase (EC 4.1.2.8, 4.2.1.20), encoded by Aliivibrio_sp._A31_bc75__testmultiplegenomes.RAST.CDS.829 and Aliivibrio_sp._A31_bc75__testmultiplegenomes.RAST.CDS.830.
- L-Serine + indol -> H2O + L-Tryptophan in the cytosol_0. L serine hydro lyase adding indole L tryptophan forming (EC 4.2.1.122, 4.2.1.20), encoded by Aliivibrio_sp._A31_bc75__testmultiplegenomes.RAST.CDS.830 and Aliivibrio_sp._A31_bc75__testmultiplegenomes.RAST.CDS.829.
- Chorismate -> Prephenate in the cytosol_0. Chorismate pyruvatemutase (EC 5.4.99.5), encoded by (Aliivibrio_sp._A31_bc75__testmultiplegenomes.RAST.CDS.1328 or Aliivibrio_sp._A31_bc75__testmultiplegenomes.RAST.CDS.1321) or (Aliivibrio_sp._A31_bc75__testmultiplegenomes.RAST.CDS.1321 or Aliivibrio_sp._A31_bc75__testmultiplegenomes.RAST.CDS.540).
- NAD + Prephenate -> NADH + CO2 + p-hydroxyphenylpyruvate in the cytosol_0. Prephenate:NAD+ oxidoreductase(decarboxylating) (EC 1.3.1.12), encoded by Aliivibrio_sp._A31_bc75__testmultiplegenomes.RAST.CDS.1328 or Aliivibrio_sp._A31_bc75__testmultiplegenomes.RAST.CDS.2700.
- NADP + Prephenate -> NADPH + CO2 + p-hydroxyphenylpyruvate in the cytosol_0. Prephenate:NADP+ oxidoreductase(decarboxylating) (EC 1.3.1.13), encoded by Aliivibrio_sp._A31_bc75__testmultiplegenomes.RAST.CDS.1328.
- H+ + Prephenate -> H2O + CO2 + Phenylpyruvate in the cytosol_0. prephenate hydro lyase decarboxylating phenylpyruvate forming (EC 4.2.1.51, 4.2.1.91), encoded by (Aliivibrio_sp._A31_bc75__testmultiplegenomes.RAST.CDS.1321 or Aliivibrio_sp._A31_bc75__testmultiplegenomes.RAST.CDS.1328) or (Aliivibrio_sp._A31_bc75__testmultiplegenomes.RAST.CDS.1321 or Aliivibrio_sp._A31_bc75__testmultiplegenomes.RAST.CDS.540).
- NH3 + Chorismate -> H2O + Pyruvate + H+ + Anthranilate in the cytosol_0. chorismate pyruvate lyase amino accepting anthranilate forming (EC 4.1.3.27), encoded by Aliivibrio_sp._A31_bc75__testmultiplegenomes.RAST.CDS.826 and Aliivibrio_sp._A31_bc75__testmultiplegenomes.RAST.CDS.825.
- NADP + Shikimate <-> NADPH + H+ + 3-Dehydroshikimate in the cytosol_0. Shikimate NADP plus 3 oxidoreductase (EC 1.1.1.25, 1.1.1.282), encoded by Aliivibrio_sp._A31_bc75__testmultiplegenomes.RAST.CDS.1921.
- H+ + Pretyrosine -> H2O + CO2 + L-Phenylalanine in the cytosol_0. L arogenate hydro lyase decarboxylating L phenylalanine forming (EC 4.2.1.51, 4.2.1.91), encoded by Aliivibrio_sp._A31_bc75__testmultiplegenomes.RAST.CDS.540.
- H2O + Phosphoenolpyruvate + D-Erythrose4-phosphate -> Phosphate + DAHP in the cytosol_0. Phosphoenolpyruvate D erythrose 4 phosphate C 1 carboxyvinyltransferase phosphate hydrolysing 2 carboxy 2 oxoethyl forming (EC 2.5.1.54, 4.1.2.15), encoded by Aliivibrio_sp._A31_bc75__testmultiplegenomes.RAST.CDS.617 or Aliivibrio_sp._A31_bc75__testmultiplegenomes.RAST.CDS.3743 or Aliivibrio_sp._A31_bc75__testmultiplegenomes.RAST.CDS.1329.
- DAHP -> Phosphate + 5-Dehydroquinate in the cytosol_0. 2 Dehydro 3 deoxy D arabino heptonate 7 phosphate phosphate lyase cyclyzing (EC 4.2.3.4), encoded by Aliivibrio_sp._A31_bc75__testmultiplegenomes.RAST.CDS.2168.
- 5-Dehydroquinate -> H2O + 3-Dehydroshikimate in the cytosol_0. 3-Dehydroquinate hydro-lyase (EC 4.2.1.10), encoded by Aliivibrio_sp._A31_bc75__testmultiplegenomes.RAST.CDS.2077.
- NAD + Pretyrosine -> NADH + CO2 + L-Tyrosine in the cytosol_0. L-arogenate:NAD+ oxidoreductase (EC 1.3.1.43, 1.3.1.79), encoded by Aliivibrio_sp._A31_bc75__testmultiplegenomes.RAST.CDS.1328.